Protein biosynthesis > translation termination > ribosome recycling factor (RLI/ABCE)
Eragrostis curvula, MapMan bin assignment (PLAZA 5.0)

Identifier: 17.6.1
Parent bin: Protein biosynthesis > translation termination

Genes assigned to this bin (3):
- EJB05_24233
- EJB05_24281
- EJB05_27171
